# Coenzyme metabolism > iron-sulfur cluster assembly machinery > cytosolic CIA system > transfer phase > carrier protein (CIA2/AE7)

Organism: Sequoiadendron giganteum
Source: MapMan bin assignment (PLAZA 5.0)

Genes assigned to this bin (2):
- SEGI_25839
- SEGI_38161

Identifier: 7.11.3.2.2
Parent bin: Coenzyme metabolism > iron-sulfur cluster assembly machinery > cytosolic CIA system > transfer phase
